A KEGG organism pathway
Organism: Kangiella sediminilitoris (Prokaryotes > Bacteria > other Gammaproteobacteria > Kangiella)
Derived from the reference map by orthology, which does not show that the pathway is active here.

## Genes
* KS2013_R032: 16S ribosomal RNA [K01977]
* KS2013_R049: 16S ribosomal RNA [K01977]
* KS2013_R029: 23S ribosomal RNA [K01980]
* KS2013_R046: 23S ribosomal RNA [K01980]
* KS2013_R028: 5S ribosomal RNA [K01985]
* KS2013_R045: 5S ribosomal RNA [K01985]
* KS2013_1479: 30S ribosomal protein S1 [K02945]
* KS2013_1654: 30S ribosomal protein S2 [K02967]
* KS2013_1979: 30S ribosomal protein S3 [K02982]
* KS2013_1961: 30S ribosomal protein S4 [K02986]
* KS2013_1968: 30S ribosomal protein S5 [K02988]
* KS2013_1875: 30S ribosomal protein S6 [K02990]
* KS2013_1991: 30S ribosomal protein S7 [K02992]
* KS2013_1971: 30S ribosomal protein S8 [K02994]
* KS2013_1780: 30S ribosomal protein S9 [K02996]
* KS2013_1986: 30S ribosomal protein S10 [K02946]
* KS2013_1962: 30S ribosomal protein S11 [K02948]
* KS2013_1992: 30S ribosomal protein S12 [K02950]
* KS2013_1963: 30S ribosomal protein S13 [K02952]
* KS2013_1972: 30S ribosomal protein S14 [K02954]
* KS2013_2095: 30S ribosomal protein S15 [K02956]
* KS2013_1553: hypothetical protein [K02959]
* KS2013_1976: 30S ribosomal protein S17 [K02961]
* KS2013_1874: 30S ribosomal protein S18 [K02963]
* KS2013_1981: 30S ribosomal protein S19 [K02965]
* KS2013_1392: 30S ribosomal protein S20 [K02968]
* KS2013_420: 30S ribosomal protein S21 [K02970]
* KS2013_1997: 50S ribosomal protein L1 [K02863]
* KS2013_1982: 50S ribosomal protein L2 [K02886]
* KS2013_1985: 50S ribosomal protein L3 [K02906]
* KS2013_1984: 50S ribosomal protein L4 [K02926]
* KS2013_1973: 50S ribosomal protein L5 [K02931]
* KS2013_1970: 50S ribosomal protein L6 [K02933]
* KS2013_1873: 50S ribosomal protein L9 [K02939]
* KS2013_1996: 50S ribosomal protein L10 [K02864]
* KS2013_1998: 50S ribosomal protein L11 [K02867]
* KS2013_1995: 50S ribosomal protein L7/L12 [K02935]
* KS2013_399: hypothetical protein [K02935]
* KS2013_1781: 50S ribosomal protein L13 [K02871]
* KS2013_1975: 50S ribosomal protein L14 [K02874]
* KS2013_1966: 50S ribosomal protein L15 [K02876]
* KS2013_1978: 50S ribosomal protein L16 [K02878]
* KS2013_1959: 50S ribosomal protein L17 [K02879]
* KS2013_1969: 50S ribosomal protein L18 [K02881]
* KS2013_1550: 50S ribosomal protein L19 [K02884]
* KS2013_780: 50S ribosomal protein L20 [K02887]
* KS2013_1398: 50S ribosomal protein L21 [K02888]
* KS2013_1980: 50S ribosomal protein L22 [K02890]
* KS2013_1983: 50S ribosomal protein L23 [K02892]
* KS2013_1974: 50S ribosomal protein L24 [K02895]
* KS2013_1817: 50S ribosomal protein L25 [K02897]
* KS2013_1397: 50S ribosomal protein L27 [K02899]
* KS2013_383: 50S ribosomal protein L28 [K02902]
* KS2013_1977: 50S ribosomal protein L29 [K02904]
* KS2013_1967: 50S ribosomal protein L30 [K02907]
* KS2013_362: 50S ribosomal protein L31 [K02909]
* KS2013_1083: 50S ribosomal protein L32 [K02911]
* KS2013_382: 50S ribosomal protein L33 [K02913]
* KS2013_779: 50S ribosomal protein L35 [K02916]
* KS2013_1964: 50S ribosomal protein L36 [K02919]

The pathway described above: Ribosome - Kangiella sediminilitoris
KEGG pathway ksd03010
Class: Genetic Information Processing > Translation
